EMBL GEMs Acidocella aminolytica 101 DSM 11237: Aromatic Acid Breakdown
Organism: Acidocella aminolytica 101 DSM 11237
3 reactions and 3 genes.
The model file names no subsystems; reactions are grouped by the subsystem or pathway that their identifiers have in BiGG, VMH, KEGG or MetaCyc, so a group may be only a fragment of its pathway.

- H+ [periplasm] + 3 Hydroxyphenylacetic acid [periplasm] => H+ [cytosol] + 3 Hydroxyphenylacetic acid [cytosol]. HPA permease, encoded by WP_082075721.1.
- H+ + NADH + O2 + 3 Hydroxyphenylacetic acid => H2O + NAD+ + 3-4-Dihydroxyphenylacetate in the cytosol. HPA monooxygenase (EC 1.14.14.9), no gene assigned.
- Phenylacetic acid [extracellular space] <=> Phenylacetic acid [periplasm]. Phenylacetic acid transport via outer membrane porin, encoded by WP_048877526.1 or WP_048877616.1.